Nucleotide Salvage Pathway in Pseudomonas resinovorans NBRC 106553
Subsystem of EMBL GEMs Pseudomonas resinovorans NBRC 106553, a genome-scale metabolic model of Pseudomonas resinovorans NBRC 106553. It holds 84 reactions and 68 genes.
The model file names no subsystems; reactions are grouped by the subsystem or pathway that their identifiers have in BiGG, VMH, KEGG or MetaCyc, so a group may be only a fragment of its pathway.

1. Adenylate kinase, EC 2.7.4.3
   AMP + ATP <-> 2 ADP  (cytosol)
   Genes: WP_016494432.1

2. Adenylate cyclase, EC 4.6.1.1
   ATP -> CAMP + Diphosphate  (cytosol)
   Genes: WP_016493811.1 or WP_016495339.1

3. 3',5'-cyclic-nucleotide phosphodiesterase, EC 3.1.4.53
   CAMP + H2O -> AMP + H+  (cytosol)
   Genes: WP_016490366.1 or WP_016495064.1

4. AMP nucleosidase, EC 3.2.2.4
   AMP + H2O -> Adenine + Alpha-D-Ribose 5-phosphate  (cytosol)
   Genes: WP_041770510.1

5. Adenine deaminase, EC 3.5.4.2
   Adenine + H+ + H2O -> Hypoxanthine + Ammonium  (cytosol)
   Genes: WP_016492370.1

6. Hypoxanthine dehydrogenase, EC 1.17.1.4
   H2O + Hypoxanthine + NAD+ -> H+ + NADH + Xanthine  (cytosol)
   Genes: WP_016490816.1 or WP_016490817.1 or (WP_016491863.1 and WP_016491864.1)

7. Xanthine dehydrogenase, EC 1.17.1.4
   H2O + NAD+ + Xanthine -> H+ + NADH + Urate  (cytosol)
   Genes: WP_016490816.1 or WP_016490817.1 or WP_016492555.1 or (WP_016491863.1 and WP_016491864.1)

8. Xanthine phosphoribosyltransferase, EC 2.4.2.8
   5-Phospho-alpha-D-ribose 1-diphosphate + Xanthine -> Diphosphate + Xanthosine 5'-phosphate  (cytosol)
   Genes: WP_016495360.1

9. 5'-nucleotidase (XMP), EC 3.1.3.5
   H2O + Xanthosine 5'-phosphate -> Phosphate + Xanthosine  (cytosol)
   Genes: WP_016494367.1

10. Hypoxanthine phosphoribosyltransferase (Hypoxanthine), EC 2.4.2.8
   Hypoxanthine + 5-Phospho-alpha-D-ribose 1-diphosphate -> IMP + Diphosphate  (cytosol)
   Genes: WP_016494671.1

11. 5'-nucleotidase (IMP), EC 3.1.3.5
   H2O + IMP -> Inosine + Phosphate  (cytosol)
   Genes: WP_016494367.1

12. Insosine kinase, EC 2.7.1.73
   ATP + Inosine -> ADP + H+ + IMP  (cytosol)

13. Purine-nucleoside phosphorylase (Inosine), EC 2.4.2.15
   Inosine + Phosphate <-> Hypoxanthine + Alpha-D-Ribose 1-phosphate  (cytosol)

14. Purine-nucleoside phosphorylase (Deoxyinosine), EC 2.4.2.4
   Deoxyinosine + Phosphate <-> 2-Deoxy-D-ribose 1-phosphate + Hypoxanthine  (cytosol)

15. Deoxyuridine phosphorylase, EC 2.4.2.4
   Deoxyuridine + Phosphate <-> 2-Deoxy-D-ribose 1-phosphate + Uracil  (cytosol)

16. Dihydrouracil dehydrogenase (NAD), EC 1.3.1.1
   5,6-dihydrouracil + NAD+ <-> H+ + NADH + Uracil  (cytosol)

17. Uracil phosphoribosyltransferase, EC 2.4.2.9
   5-Phospho-alpha-D-ribose 1-diphosphate + Uracil -> Diphosphate + UMP  (cytosol)
   Genes: WP_016490280.1 or WP_016494672.1

18. 5'-nucleotidase (UMP), EC 3.1.3.5
   H2O + UMP -> Phosphate + Uridine  (cytosol)
   Genes: WP_016494367.1 or WP_016495348.1

19. Uridine kinase  ATPUridine, EC 2.7.1.48
   ATP + Uridine -> ADP + H+ + UMP  (cytosol)

20. UMP kinase, EC 2.7.4.4
   ATP + UMP <-> ADP + UDP  (cytosol)
   Genes: WP_016493781.1 or WP_016494393.1

21. Adenine phosphoribosyltransferase, EC 2.4.2.8
   Adenine + 5-Phospho-alpha-D-ribose 1-diphosphate -> AMP + Diphosphate  (cytosol)
   Genes: WP_016493719.1

22. Ap4A synthetase, EC 2.7.7
   2 ATP + H+ -> P1,P4-Bis(5'-adenosyl) tetraphosphate + Diphosphate  (cytosol)

23. Ap4A hydrolase, EC 3.6.1.41
   P1,P4-Bis(5'-adenosyl) tetraphosphate + H2O -> 2 ADP + 2 H+  (cytosol)
   Genes: WP_016490478.1 or WP_016502328.1

24. ATP amine hydrolysis (spontaneous), EC 3.5.4.18
   ATP + H+ + H2O -> ITP + Ammonium  (cytosol)
   Genes: none (spontaneous)

25. Nucleoside-triphosphatase (ITP), EC 3.6.1.5
   H2O + ITP -> H+ + IDP + Phosphate  (cytosol)
   Genes: WP_016495048.1

26. Nucleoside triphosphate pyrophosphorylase (itp), EC 3.6.1.8
   H2O + ITP -> H+ + IMP + Diphosphate  (cytosol)
   Genes: WP_016490225.1

27. Cytosine deaminase, EC 3.5.4.1
   Cytosine + H+ + H2O -> Ammonium + Uracil  (cytosol)
   Genes: WP_016490456.1 or WP_016494468.1 or WP_041770146.1

28. Cytidylate kinase (CMP), EC 2.7.4.25
   ATP + CMP <-> ADP + CDP  (cytosol)
   Genes: WP_016493781.1

29. Nucleoside-diphosphate kinase (ATP:CDP), EC 2.7.4.6
   ATP + CDP <-> ADP + CTP  (cytosol)
   Genes: WP_016491075.1

30. Nucleoside-triphosphatase (CTP), EC 3.6.1.5
   CTP + H2O -> CDP + H+ + Phosphate  (cytosol)
   Genes: WP_016495048.1

31. Ribonucleoside-diphosphate reductase (CDP), EC 1.17.4.1
   CDP + Reduced thioredoxin -> DCDP + H2O + Oxidized thioredoxin  (cytosol)
   Genes: WP_016490013.1 or WP_016495311.1 or (WP_016491730.1 and WP_016491731.1)

32. Cytidylate kinase (dCMP), EC 2.7.4.25
   ATP + DCMP <-> ADP + DCDP  (cytosol)
   Genes: WP_016493781.1

33. Nucleoside-diphosphate kinase (ATP:dCDP), EC 2.7.4.6
   ATP + DCDP <-> ADP + DCTP  (cytosol)
   Genes: WP_016491075.1

34. DCTP deaminase, EC 3.5.4.13
   DCTP + H+ + H2O -> DUTP + Ammonium  (cytosol)
   Genes: WP_016491514.1

35. DUTP diphosphatase, EC 3.6.1.23
   DUTP + H2O -> DUMP + H+ + Diphosphate  (cytosol)
   Genes: WP_016491578.1 or WP_016495376.1

36. Thymidylate synthase, EC 2.1.1.45
   DUMP + 5,10-Methylenetetrahydrofolate -> 7,8-Dihydrofolate + DTMP  (cytosol)
   Genes: WP_016490184.1 or WP_016494594.1

37. DTMP kinase, EC 2.7.4.9
   ATP + DTMP <-> ADP + DTDP  (cytosol)
   Genes: WP_016493657.1

38. Nucleoside-diphosphate kinase (ATP:dTDP), EC 2.7.4.6
   ATP + DTDP <-> ADP + DTTP  (cytosol)
   Genes: WP_016491075.1

39. Nucleoside triphosphate pyrophosphorylase (dttp), EC 3.6.1.19
   DTTP + H2O -> DTMP + H+ + Diphosphate  (cytosol)
   Genes: WP_016491578.1 or WP_016494319.1

40. 5'-nucleotidase (dTMP), EC 3.1.3.89
   DTMP + H2O -> Phosphate + Thymidine  (cytosol)
   Genes: WP_016494367.1 or WP_016495348.1

41. Thymidine kinase (ATP:thymidine), EC 2.7.1.21
   ATP + Thymidine -> ADP + DTMP + H+  (cytosol)

42. Nucleoside-diphosphate kinase (ATP:dUDP), EC 2.7.4.6
   ATP + DUDP <-> ADP + DUTP  (cytosol)
   Genes: WP_016491075.1

43. Nucleoside triphosphate pyrophosphorylase (dctp), EC 3.6.1.65
   DCTP + H2O -> DCMP + H+ + Diphosphate  (cytosol)
   Genes: WP_016491578.1 or WP_016494319.1

44. 5'-nucleotidase (dCMP), EC 3.1.3.89
   DCMP + H2O -> Deoxycytidine + Phosphate  (cytosol)
   Genes: WP_016494367.1

45. Nucleoside triphosphate pyrophosphorylase (ctp), EC 3.6.1.8
   CTP + H2O -> CMP + H+ + Diphosphate  (cytosol)
   Genes: WP_016494319.1

46. Ribonucleoside-triphosphate reductase (CTP) (flavodoxin)
   CTP + Flavodoxin (reduced) - obsolete -> DCTP + H2O + Flavodoxin (oxidized) - obsolete  (cytosol)

47. Diguanylate cyclase
   2 GTP -> 2 Diphosphate + Cyclic diguanosine monophosphate  (cytosol)
   Genes: WP_016490423.1 or WP_016490466.1 or WP_016491015.1 or WP_016491027.1 or WP_016491136.1 or WP_016491687.1 or WP_016492000.1 or WP_016492008.1 or WP_016492354.1 or WP_016494022.1 or WP_016494177.1 or WP_016494294.1 or WP_016494479.1 or WP_016494867.1 or WP_016494948.1 or WP_016495305.1 or WP_016495455.1 or WP_041770160.1 or WP_041770463.1

48. Deoxyuridine kinase (ATP:Deoxyuridine), EC 2.7.1.21
   ATP + Deoxyuridine -> ADP + DUMP + H+  (cytosol)

49. GTP amine hydrolysis (spontaneous)
   GTP + H+ + H2O -> Ammonium + XTP  (cytosol)
   Genes: none (spontaneous)

50. Nucleoside triphosphate pyrophosphorylase (xtp), EC 3.6.1.66
   H2O + XTP -> H+ + Diphosphate + Xanthosine 5'-phosphate  (cytosol)
   Genes: WP_016490225.1

51. Guanylate cyclase, EC 4.6.1.2
   GTP -> 3',5'-Cyclic GMP + Diphosphate  (cytosol)
   Genes: WP_016493811.1

52. 3',5'-cyclic-nucleotide phosphodiesterase, EC 3.1.4.35
   3',5'-Cyclic GMP + H2O -> GMP + H+  (cytosol)
   Genes: WP_016495064.1

53. Guanylate kinase (GMP:ATP), EC 2.7.4.8
   ATP + GMP <-> ADP + GDP  (cytosol)
   Genes: WP_016495386.1

54. 5'-nucleotidase (GMP), EC 3.1.3.5
   GMP + H2O -> Guanosine + Phosphate  (cytosol)
   Genes: WP_016494367.1

55. Guanosine kinase, EC 2.7.1.73
   ATP + Guanosine -> ADP + GMP + H+  (cytosol)

56. Guanine deaminase, EC 3.5.4.3
   Guanine + H+ + H2O -> Ammonium + Xanthine  (cytosol)
   Genes: WP_016493099.1 or WP_041770184.1

57. Guanine phosphoribosyltransferase, EC 2.4.2.8
   Guanine + 5-Phospho-alpha-D-ribose 1-diphosphate -> GMP + Diphosphate  (cytosol)
   Genes: WP_016494671.1

58. Linear diguanylate phosphodiesterase
   H2O + 5-Phosphoguanylyl(3->5)guanosine -> 2 GMP + H+  (cytosol)

59. Nucleoside-diphosphate kinase (ATP:GDP), EC 2.7.4.6
   ATP + GDP <-> ADP + GTP  (cytosol)
   Genes: WP_016491075.1

60. Nucleoside-diphosphate kinase (ATP:UDP), EC 2.7.4.6
   ATP + UDP <-> ADP + UTP  (cytosol)
   Genes: WP_016491075.1

61. Nucleoside triphosphate pyrophosphorylase (utp), EC 3.6.1.8
   H2O + UTP -> H+ + Diphosphate + UMP  (cytosol)
   Genes: WP_016494319.1

62. Nicotinate-nucleotide adenylyltransferase, EC 2.7.7.18
   ATP + H+ + Nicotinate D-ribonucleotide <-> Deamino-NAD+ + Diphosphate  (cytosol)
   Genes: WP_016490728.1

63. 5'-nucleotidase (CMP), EC 3.1.3.91
   CMP + H2O -> Cytidine + Phosphate  (cytosol)
   Genes: WP_016494367.1 or WP_041770150.1

64. ATP:cytidine 5'-phosphotransferase, EC 2.7.1.48
   ATP + Cytidine -> ADP + CMP + H+  (cytosol)

65. 5'-nucleotidase (AMP), EC 3.1.3.5
   AMP + H2O -> Adenosine + Phosphate  (cytosol)
   Genes: WP_016494367.1 or WP_041770150.1

66. Adenosine deaminase, EC 3.5.4.4
   Adenosine + H+ + H2O -> Inosine + Ammonium  (cytosol)
   Genes: WP_016492370.1 or WP_016494890.1

67. Nucleoside-triphosphatase (GTP), EC 3.6.5.6
   GTP + H2O -> GDP + H+ + Phosphate  (cytosol)
   Genes: WP_016495048.1

68. Nucleoside triphosphate pyrophosphorylase (gtp), EC 3.6.1.8
   GTP + H2O -> GMP + H+ + Diphosphate  (cytosol)
   Genes: WP_016491023.1 or WP_016494319.1

69. Nucleoside triphosphate pyrophosphorylase (atp), EC 3.6.1.8
   ATP + H2O -> AMP + H+ + Diphosphate  (cytosol)
   Genes: WP_016494319.1

70. Pyruvate kinase(3), EC 2.7.1.40
   GDP + H+ + Phosphoenolpyruvate -> GTP + Pyruvate  (cytosol)

71. Ribonucleoside-diphosphate reductase (ADP), EC 1.17.4.1
   ADP + Reduced thioredoxin -> DADP + H2O + Oxidized thioredoxin  (cytosol)
   Genes: WP_016490013.1 or WP_016495311.1 or (WP_016491730.1 and WP_016491731.1)

72. Deoxyadenylate kinase, EC 2.7.4.3
   ATP + DAMP <-> ADP + DADP  (cytosol)
   Genes: WP_016490473.1 or WP_016494432.1

73. Nucleoside-diphosphate kinase (ATP:dADP), EC 2.7.4.6
   ATP + DADP <-> ADP + DATP  (cytosol)
   Genes: WP_016491075.1

74. Nucleoside triphosphate pyrophosphorylase (datp), EC 3.6.1.19
   DATP + H2O -> DAMP + H+ + Diphosphate  (cytosol)
   Genes: WP_016494319.1

75. 5'-nucleotidase (dAMP), EC 3.1.3.89
   DAMP + H2O -> Deoxyadenosine + Phosphate  (cytosol)
   Genes: WP_016494367.1

76. Deoxyadenosine deaminase, EC 3.5.4.4
   Deoxyadenosine + H+ + H2O -> Deoxyinosine + Ammonium  (cytosol)
   Genes: WP_016494890.1

77. Ribonucleoside-diphosphate reductase (GDP), EC 1.17.4.1
   GDP + Reduced thioredoxin -> DGDP + H2O + Oxidized thioredoxin  (cytosol)
   Genes: WP_016490013.1 or WP_016495311.1 or (WP_016491730.1 and WP_016491731.1)

78. Deoxyguanylate kinase (dGMP:ATP), EC 2.7.4.8
   ATP + DGMP <-> ADP + DGDP  (cytosol)
   Genes: WP_016495386.1

79. Nucleoside-diphosphate kinase (ATP:dGDP), EC 2.7.4.6
   ATP + DGDP <-> ADP + DGTP  (cytosol)
   Genes: WP_016491075.1

80. Nucleoside triphosphate pyrophosphorylase (dgtp), EC 3.6.1.19
   DGTP + H2O -> DGMP + H+ + Diphosphate  (cytosol)
   Genes: WP_016491023.1 or WP_016494319.1

81. 5'-nucleotidase (dGMP), EC 3.1.3.89
   DGMP + H2O -> Deoxyguanosine + Phosphate  (cytosol)
   Genes: WP_016494367.1

82. Nucleoside triphosphate tripolyhydrolase, EC 3.1.5.1
   DGTP + H2O -> Deoxyguanosine + Inorganic triphosphate  (cytosol)
   Genes: WP_016492007.1

83. Ribonucleoside-diphosphate reductase (UDP), EC 1.17.4.1
   Reduced thioredoxin + UDP -> DUDP + H2O + Oxidized thioredoxin  (cytosol)
   Genes: WP_016490013.1 or WP_016495311.1 or (WP_016491730.1 and WP_016491731.1)

84. Ribonucleoside-triphosphate reductase (ATP) (flavodoxin)
   ATP + Flavodoxin (reduced) - obsolete -> DATP + H2O + Flavodoxin (oxidized) - obsolete  (cytosol)

Genes: WP_016492370.1, WP_016494890.1, WP_016494432.1, WP_016493811.1, WP_016495339.1, WP_016493719.1, WP_041770510.1, WP_016490478.1, WP_016502328.1, WP_016490456.1, WP_016494468.1, WP_041770146.1, WP_016493781.1, WP_016490473.1, WP_016491514.1, WP_016495386.1, WP_016490423.1, WP_016490466.1, WP_016491015.1, WP_016491027.1, WP_016491136.1, WP_016491687.1, WP_016492000.1, WP_016492008.1, WP_016492354.1, WP_016494022.1, WP_016494177.1, WP_016494294.1, WP_016494479.1, WP_016494867.1, WP_016494948.1, WP_016495305.1, WP_016495455.1, WP_041770160.1, WP_041770463.1, WP_016493657.1, WP_016491578.1, WP_016495376.1, WP_016493099.1, WP_041770184.1, WP_016494671.1, WP_016490816.1, WP_016490817.1, WP_016491863.1, WP_016491864.1, WP_016491075.1, WP_016490728.1, WP_016494367.1, WP_016495348.1, WP_041770150.1, WP_016495048.1, WP_016491023.1, WP_016494319.1, WP_016490225.1, WP_016492007.1, WP_016490366.1, WP_016495064.1, WP_016490013.1, WP_016495311.1, WP_016491730.1, WP_016491731.1, WP_016490184.1, WP_016494594.1, WP_016494393.1, WP_016490280.1, WP_016494672.1, WP_016492555.1, WP_016495360.1